L-histidine biosynthesis in Sulfitobacter donghicola DSW-25 = KCTC 12864 = JCM 14565

Class: Amino-acid biosynthesis. Proteins placed by automatic annotation (unreviewed entries).

Sub-pathway: L-histidine from 5-phospho-alpha-D-ribose 1-diphosphate
Step 1 of 9: ATP phosphoribosyltransferase (EC 2.4.2.17). Genes: hisG (DSW25_12200, A0A073IUD5)
  1-(5-phospho-beta-D-ribosyl)-ATP + diphosphate = 5-phospho-alpha-D-ribose 1-diphosphate + ATP [RHEA:18473]
Step 2 of 9: phosphoribosyl-ATP diphosphatase (EC 3.6.1.31). Genes: hisE (DSW25_09905, A0A073IIG9)
  1-(5-phospho-beta-D-ribosyl)-ATP + H2O = 1-(5-phospho-beta-D-ribosyl)-5'-AMP + diphosphate + H(+) [RHEA:22828]
Step 3 of 9: phosphoribosyl-AMP cyclohydrolase (EC 3.5.4.19); phosphoribosyl-ATP diphosphatase (EC 3.6.1.31). Genes: hisI (DSW25_14870, A0A073IFP1)
  1-(5-phospho-beta-D-ribosyl)-5'-AMP + H2O = 1-(5-phospho-beta-D-ribosyl)-5-[(5-phospho-beta-D-ribosylamino)methylideneamino]imidazole-4-carboxamide [RHEA:20049]
  1-(5-phospho-beta-D-ribosyl)-ATP + H2O = 1-(5-phospho-beta-D-ribosyl)-5'-AMP + diphosphate + H(+) [RHEA:22828]
Step 4 of 9: 1-(5-phosphoribosyl)-5-[(5-phosphoribosylamino)methylideneamino]imidazole-4-carboxamide isomerase (EC 5.3.1.16). Genes: hisA (DSW25_09915, A0A073IG54)
  1-(5-phospho-beta-D-ribosyl)-5-[(5-phospho-beta-D-ribosylamino)methylideneamino]imidazole-4-carboxamide = 5-[(5-phospho-1-deoxy-D-ribulos-1-ylimino)methylamino]-1-(5-phospho-beta-D-ribosyl)imidazole-4-carboxamide [RHEA:15469]
Step 5 of 9: imidazole glycerol-phosphate synthase (EC 4.3.2.10). Genes: hisF (DSW25_09910, A0A073IVA3)
  5-[(5-phospho-1-deoxy-D-ribulos-1-ylimino)methylamino]-1-(5-phospho-beta-D-ribosyl)imidazole-4-carboxamide + L-glutamine = D-erythro-1-(imidazol-4-yl)glycerol 3-phosphate + 5-amino-1-(5-phospho-beta-D-ribosyl)imidazole-4-carboxamide + L-glutamate + H(+) [RHEA:24793]
Step 5 of 9: imidazole glycerol-phosphate synthase (EC 4.3.2.10); glutaminase (EC 3.5.1.2). Genes: hisH (DSW25_09925, A0A073IIC3)
  5-[(5-phospho-1-deoxy-D-ribulos-1-ylimino)methylamino]-1-(5-phospho-beta-D-ribosyl)imidazole-4-carboxamide + L-glutamine = D-erythro-1-(imidazol-4-yl)glycerol 3-phosphate + 5-amino-1-(5-phospho-beta-D-ribosyl)imidazole-4-carboxamide + L-glutamate + H(+) [RHEA:24793]
  L-glutamine + H2O = L-glutamate + NH4(+) [RHEA:15889]
Step 6 of 9: imidazoleglycerol-phosphate dehydratase (EC 4.2.1.19). Genes: hisB (DSW25_09930, A0A073IIH5)
  D-erythro-1-(imidazol-4-yl)glycerol 3-phosphate = 3-(imidazol-4-yl)-2-oxopropyl phosphate + H2O [RHEA:11040]
Step 7 of 9: histidinol-phosphate transaminase (EC 2.6.1.9). Genes: hisC (DSW25_14235, A0A073IGU8)
  L-histidinol phosphate + 2-oxoglutarate = 3-(imidazol-4-yl)-2-oxopropyl phosphate + L-glutamate [RHEA:23744]
Step 9 of 9: histidinol dehydrogenase (EC 1.1.1.23). Genes: hisD (DSW25_05500, A0A073IH71)
  L-histidinol + 2 NAD(+) + H2O = L-histidine + 2 NADH + 3 H(+) [RHEA:20641]
